# Quorum sensing - Idiomarina piscisalsi
KEGG pathway ipi02024
Organism: Idiomarina piscisalsi (Prokaryotes > Bacteria > other Gammaproteobacteria > Idiomarina)
The steps and any description are KEGG's general ones. This genome's genes are matched to them by orthology.
Class: Cellular Processes > Cellular community - prokaryotes

## Interactions and regulation (reference wiring, genes placed by orthology)
  CEW91_04885 [qseC] activates CEW91_04880 [qseB] by phosphorylation.

## Genes
  CEW91_11015: RNA chaperone Hfq [K03666]
  CEW91_04290: anthranilate synthase component I [K01657; EC 4.1.3.27]
  CEW91_04285: anthranilate synthase component II [K01658; EC 4.1.3.27]
  CEW91_06125: 3-deoxy-7-phosphoheptulonate synthase class II [K01626; EC 2.5.1.54]
  CEW91_04885: histidine kinase [K07645; EC 2.7.13.3]
  CEW91_04880: DNA-binding response regulator [K07666]
  CEW91_03975: long-chain-fatty-acid--CoA ligase [K01897; EC 6.2.1.3]
  CEW91_03430: transcriptional regulator Zur [K09823]
  ribD (CEW91_03765): riboflavin biosynthesis protein RibD [K11752; EC 3.5.4.26, 1.1.1.193]
  CEW91_00025: membrane protein insertase YidC [K03217]
  CEW91_00495: peptidase S8 [K14645; EC 3.4.21.-]
  CEW91_11720: peptidase S8 [K14645; EC 3.4.21.-]
  CEW91_10960: preprotein translocase subunit SecE [K03073]
  CEW91_08230: preprotein translocase subunit SecG [K03075]
  CEW91_03590: preprotein translocase subunit SecY [K03076]
  CEW91_02410: preprotein translocase subunit YajC [K03210]
  CEW91_10440: preprotein translocase subunit SecA [K03070; EC 7.4.2.8]
  CEW91_11440: signal recognition particle-docking protein FtsY [K03110]
  CEW91_11395: protein-export chaperone SecB [K03071]
  CEW91_04420: signal recognition particle protein [K03106; EC 3.6.5.4]
